GDP-alpha-D-mannose biosynthesis in Hemiprocne comata

Class: Nucleotide-sugar biosynthesis. Proteins placed by automatic annotation (unreviewed entries).

Sub-pathway: alpha-D-mannose 1-phosphate from D-fructose 6-phosphate
Step 1 of 2: mannose-6-phosphate isomerase (EC 5.3.1.8). Genes: Mpi (HEMCOM_R12477, A0A7K9CYB4)
  D-mannose 6-phosphate = D-fructose 6-phosphate [RHEA:12356]
Step 2 of 2: phosphomannomutase (EC 5.4.2.8). Genes: Pmm1 (HEMCOM_R12012, A0A7K9D2S4), Pmm2 (HEMCOM_R08174, A0A7K9DEC7)
  alpha-D-mannose 1-phosphate = D-mannose 6-phosphate [RHEA:11140]
